A KEGG organism pathway
Organism: Polaribacter vadi (Prokaryotes > Bacteria > Bacteroidota > Polaribacter)
Projected from a reference pathway through KEGG orthologs, so not all of it need apply to this organism.

[Reaction sequence 1]
1) Acetyl-CoA <=> Acetyl phosphate. Acetyl-CoA + Orthophosphate <=> CoA + Acetyl phosphate (R00230, EC 2.3.1.8). Catalysed by phosphate acetyltransferase: LPB03_03750.
2) Acetyl phosphate <=> Acetate. ATP + Acetate <=> ADP + Acetyl phosphate (R00315, EC 2.7.2.1). Catalysed by acetate kinase: LPB03_03755.

[Reaction sequence 2 (genes listed for only part of it)]
1) Acetyl-CoA => Pyruvate. Reaction R01196 or R10866. No gene is listed for this step.
2) Pyruvate => Phosphoenolpyruvate. ATP + Pyruvate + H2O <=> AMP + Phosphoenolpyruvate + Orthophosphate (R00199, EC 2.7.9.2). Catalysed by pyruvate, water dikinase: LPB03_04570.
3) Phosphoenolpyruvate => Oxaloacetate. Orthophosphate + Oxaloacetate <=> H2O + Phosphoenolpyruvate + CO2 (R00345, EC 4.1.1.31). Catalysed by phosphoenolpyruvate carboxylase: LPB03_09075.
* Alternative to steps 2-3: Pyruvate => Oxaloacetate. ATP + Pyruvate + HCO3- <=> ADP + Orthophosphate + Oxaloacetate (R00344, EC 6.4.1.1). Catalysed by pyruvate carboxylase: LPB03_11960.
4) Oxaloacetate => (S)-Malate. (S)-Malate + NAD+ <=> Oxaloacetate + NADH + H+ (R00342, EC 1.1.1.37). Catalysed by malate dehydrogenase: LPB03_15110.
5) (S)-Malate <=> Fumarate. (S)-Malate <=> Fumarate + H2O (R01082, EC 4.2.1.2). Catalysed by fumarate hydratase, class II: LPB03_01780.
6) Fumarate <=> Succinate. Quinone + Succinate <=> Hydroquinone + Fumarate (R02164, EC 1.3.5.1). Catalysed by succinate dehydrogenase flavoprotein subunit: sdhA (LPB03_11385); succinate dehydrogenase iron-sulfur subunit: LPB03_11390; succinate dehydrogenase cytochrome b subunit: LPB03_11380.
7) Succinate => Succinyl-CoA. ATP + Succinate + CoA <=> ADP + Orthophosphate + Succinyl-CoA (R00405, EC 6.2.1.5). Catalysed by succinyl-CoA synthetase alpha subunit: LPB03_00625; succinyl-CoA synthetase beta subunit: LPB03_03985.
8) Succinyl-CoA => 2-Oxoglutarate. Reaction R01197. No gene is listed for this step.
9) 2-Oxoglutarate => Isocitrate. Isocitrate + NADP+ <=> 2-Oxoglutarate + CO2 + NADPH + H+ (R00267, EC 1.1.1.42). Catalysed by isocitrate dehydrogenase: LPB03_04525.
10) Isocitrate => cis-Aconitate. Isocitrate <=> cis-Aconitate + H2O (R01900, EC 4.2.1.3). Catalysed by aconitate hydratase A / 2-methylisocitrate dehydratase: LPB03_02610.
11) cis-Aconitate => Citrate. Citrate <=> cis-Aconitate + H2O (R01325, EC 4.2.1.3). Catalysed by aconitate hydratase A / 2-methylisocitrate dehydratase: LPB03_02610.
12) Citrate => (3S)-Citryl-CoA. Reaction R01322. No gene is listed for this step.
13) (3S)-Citryl-CoA => Oxaloacetate + Acetyl-CoA. Reaction R00354. No gene is listed for this step.

[Further reactions]
* Acetyl-CoA => Malonyl-CoA. ATP + Acetyl-CoA + HCO3- <=> ADP + Orthophosphate + Malonyl-CoA (R00742, EC 6.4.1.2). Catalysed by acetyl-CoA carboxylase, biotin carboxylase subunit: LPB03_11755; acetyl-CoA carboxylase carboxyl transferase subunit alpha: LPB03_03885; acetyl-CoA carboxylase carboxyl transferase subunit beta: LPB03_13610; acetyl-CoA carboxylase biotin carboxyl carrier protein: LPB03_11750.
* (S)-Methylmalonyl-CoA => (R)-Methylmalonyl-CoA. (R)-Methylmalonyl-CoA <=> (S)-Methylmalonyl-CoA (R02765, EC 5.1.99.1). Catalysed by methylmalonyl-CoA/ethylmalonyl-CoA epimerase: LPB03_09485.
* (R)-Methylmalonyl-CoA <=> Succinyl-CoA (R00833, EC 5.4.99.2). Catalysed by methylmalonyl-CoA mutase: LPB03_06655, LPB03_06660.
* Acetoacetyl-CoA => Acetyl-CoA. 2 Acetyl-CoA <=> CoA + Acetoacetyl-CoA (R00238, EC 2.3.1.9). Catalysed by acetyl-CoA C-acetyltransferase: LPB03_04645.
* 10-Formyltetrahydrofolate => 5,10-Methenyltetrahydrofolate. 5,10-Methenyltetrahydrofolate + H2O <=> 10-Formyltetrahydrofolate + H+ (R01655, EC 3.5.4.9). Catalysed by methylenetetrahydrofolate dehydrogenase (NADP+) / methenyltetrahydrofolate cyclohydrolase: LPB03_00685.
* 5,10-Methenyltetrahydrofolate => 5,10-Methylenetetrahydrofolate. 5,10-Methylenetetrahydrofolate + NADP+ <=> 5,10-Methenyltetrahydrofolate + NADPH (R01220, EC 1.5.1.5). Catalysed by methylenetetrahydrofolate dehydrogenase (NADP+) / methenyltetrahydrofolate cyclohydrolase: LPB03_00685.
* 5,10-Methylenetetrahydrofolate => 5-Methyltetrahydrofolate. 5-Methyltetrahydrofolate + NAD+ <=> 5,10-Methylenetetrahydrofolate + NADH + H+ (R07168, EC 1.5.1.54). Catalysed by methylenetetrahydrofolate reductase (NADH): LPB03_14040.
* Acetate => Acetyl-CoA. ATP + Acetate + CoA <=> AMP + Diphosphate + Acetyl-CoA (R00235, EC 6.2.1.1). Catalysed by acetyl-CoA synthetase: LPB03_11840, LPB03_14130.

Name of this pathway: Carbon fixation pathways in prokaryotes - Polaribacter vadi
KEGG pathway pob00720
Class: Metabolism > Energy metabolism

[Modules complete in this genome]
* Phosphate acetyltransferase-acetate kinase pathway, acetyl-CoA => acetate (M00579)
